Clusters of the STRING functional association network
Organism: Pneumocystis jirovecii RU7

Mixed, incl. Zinc finger, GATA-type, and Homeobox: T551_03480, T551_03506, T551_03178, T551_02535, T551_02609, T551_02293, T551_02159, T551_02163, T551_02014, T551_02050, T551_01151, T551_00683, T551_00013, T551_00222
Zinc finger, GATA-type, and Fertilization: T551_03480, T551_03506, T551_02609, T551_02293, T551_02050, T551_00013, T551_00222
Intra-Golgi and retrograde Golgi-to-ER traffic: T551_03615, T551_03537, T551_03571, T551_03554, T551_03445, T551_03416, T551_03486, T551_03499, T551_03126, T551_03190, T551_03221, T551_03237, T551_02971, T551_02785, T551_02826, T551_02465, T551_02296, T551_02319, T551_02351, T551_02060, T551_02114, T551_02099, T551_02132, T551_02231, T551_02232, T551_01985, T551_01718, T551_01726, T551_01815, T551_01434, T551_01471, T551_01506, T551_01531, T551_01552, T551_01600, T551_01588, T551_01224, T551_01251, T551_01240, T551_01283, T551_01290, T551_01310, T551_01316, T551_01417, T551_00993, T551_01087, T551_01145, T551_01160, T551_00333, T551_00389, T551_00400, T551_00454, T551_00488, T551_00547, T551_00577, T551_00039, T551_00110, T551_00290
COPI-dependent Golgi-to-ER retrograde traffic, and SNAP receptor activity: T551_03615, T551_03537, T551_03571, T551_03554, T551_03445, T551_03416, T551_03126, T551_03190, T551_02971, T551_02785, T551_02465, T551_02296, T551_02319, T551_02351, T551_02060, T551_02114, T551_02099, T551_02132, T551_02231, T551_02232, T551_01985, T551_01718, T551_01726, T551_01815, T551_01434, T551_01471, T551_01224, T551_01251, T551_01283, T551_01290, T551_01310, T551_01316, T551_01417, T551_00993, T551_01087, T551_01160, T551_00333, T551_00389, T551_00400, T551_00488, T551_00577, T551_00039, T551_00290
SNAP receptor activity, and SNARE complex disassembly: T551_03615, T551_03571, T551_03416, T551_03126, T551_03190, T551_02971, T551_02785, T551_02099, T551_02231, T551_01718, T551_01726, T551_01815, T551_01434, T551_01471, T551_01251, T551_01283, T551_01290, T551_01310, T551_01160, T551_00400, T551_00577, T551_00290
SNAP receptor activity, and SNARE complex disassembly: T551_03615, T551_03416, T551_03190, T551_02785, T551_02099, T551_02231, T551_01718, T551_01726, T551_01815, T551_01434, T551_01471, T551_01251, T551_01283, T551_01290, T551_01160, T551_00400, T551_00577
SNAP receptor activity, and Sec1-like, domain 1: T551_03416, T551_02785, T551_02099, T551_02231, T551_01718, T551_01815, T551_01283, T551_01290, T551_01160, T551_00400
Snare region anchored in the vesicle membrane C-terminus, and Regulated-SNARE-like domain: T551_03416, T551_02785, T551_02231, T551_01718, T551_01160
SNARE complex disassembly, and SNARE: T551_03615, T551_03190, T551_01726, T551_01471, T551_01251
COPI-dependent Golgi-to-ER retrograde traffic, and Sec7 domain: T551_03537, T551_03554, T551_03445, T551_02465, T551_02296, T551_02319, T551_02351, T551_02060, T551_02114, T551_02132, T551_02232, T551_01985, T551_01224, T551_01316, T551_01417, T551_00993, T551_01087, T551_00333, T551_00389, T551_00488, T551_00039
COPI vesicle coat, and GOLD domain: T551_03537, T551_03445, T551_02296, T551_02351, T551_02060, T551_02232, T551_01985, T551_01224, T551_01417, T551_00993, T551_01087, T551_00333, T551_00488
COPI vesicle coat: T551_03537, T551_02351, T551_01224, T551_01417, T551_00993, T551_01087, T551_00333
Sec7 domain, and Small GTPase superfamily, ARF type: T551_03554, T551_02465, T551_02319, T551_02132, T551_01316, T551_00389
Retrograde transport at the Trans-Golgi-Network: T551_03486, T551_03499, T551_03221, T551_03237, T551_02826, T551_01506, T551_01531, T551_01552, T551_01600, T551_01588, T551_01240, T551_01145, T551_00454, T551_00547, T551_00110
GARP complex, and Golgi transport complex: T551_03486, T551_03221, T551_03237, T551_02826, T551_01506, T551_01531, T551_01600, T551_01588, T551_00454, T551_00110
Golgi transport complex: T551_03221, T551_03237, T551_01506, T551_01600, T551_00110
GARP complex: T551_03486, T551_02826, T551_01531, T551_01588, T551_00454
Mixed, incl. RAB geranylgeranylation, and HOPS complex: T551_03427, T551_03498, T551_03258, T551_03346, T551_03168, T551_03173, T551_03023, T551_02809, T551_02913, T551_02756, T551_02561, T551_02399, T551_02141, T551_01896, T551_01914, T551_01955, T551_01695, T551_01826, T551_01235, T551_00957, T551_01023, T551_01064, T551_00713, T551_00328, T551_00349, T551_00582, T551_00060, T551_00069, T551_00103
Mixed, incl. HOPS complex, and Mon1-Ccz1 complex: T551_03258, T551_03346, T551_03168, T551_03173, T551_03023, T551_02809, T551_02561, T551_02399, T551_01695, T551_00957, T551_01064, T551_00328, T551_00349, T551_00069, T551_00103
HOPS complex, and Mon1-Ccz1 complex: T551_03346, T551_03173, T551_03023, T551_02399, T551_01695, T551_00957, T551_01064, T551_00328, T551_00069, T551_00103
HOPS complex: T551_03173, T551_03023, T551_00957, T551_01064, T551_00069
Zinc finger, FYVE-related, and Sec1 family: T551_03258, T551_03168, T551_02809, T551_02561, T551_00349
RAB geranylgeranylation, and VPS9 domain: T551_03427, T551_03498, T551_02913, T551_02141, T551_01896, T551_01955, T551_01826, T551_01023, T551_00713, T551_00582, T551_00060
Rab-protein geranylgeranyltransferase complex, and GDP dissociation inhibitor: T551_02913, T551_01896, T551_01955, T551_01826, T551_00713, T551_00582
COPII-mediated vesicle transport, and Stress response: T551_03653, T551_03419, T551_03436, T551_03333, T551_03392, T551_03384, T551_03120, T551_03180, T551_03039, T551_02816, T551_02875, T551_02658, T551_02753, T551_02527, T551_02279, T551_02369, T551_02366, T551_02010, T551_01753, T551_01749, T551_01452, T551_01513, T551_01619, T551_01188, T551_01309, T551_00975, T551_00674, T551_00881, T551_00350, T551_00394, T551_00537, T551_00081, T551_00193
Mixed, incl. Cargo concentration in the ER, and COPII-coated vesicle budding: T551_03653, T551_03419, T551_03333, T551_03392, T551_03120, T551_03180, T551_03039, T551_02816, T551_02875, T551_02527, T551_02369, T551_02366, T551_01753, T551_01749, T551_01619, T551_01188, T551_00975, T551_00350, T551_00537, T551_00081, T551_00193
Mixed, incl. Endoplasmic reticulum exit site, and Cargo concentration in the ER: T551_03653, T551_03419, T551_03333, T551_03120, T551_03180, T551_03039, T551_02816, T551_02527, T551_02369, T551_02366, T551_01753, T551_01619, T551_00975, T551_00537, T551_00081, T551_00193
Endoplasmic reticulum exit site, and Phosphatidic acid binding: T551_03419, T551_03333, T551_03120, T551_03180, T551_02816, T551_02369, T551_02366, T551_01619, T551_00975, T551_00537, T551_00193
COPII-coated vesicle budding: T551_03419, T551_02816, T551_02369, T551_02366, T551_01619
Mixed, incl. Stress response, and Deactivation of mitotic spindle assembly checkpoint: T551_03653, T551_03039, T551_02527, T551_01753, T551_00081
TRAPPII protein complex: T551_03436, T551_02658, T551_02753, T551_01452, T551_01513, T551_01309, T551_00674, T551_00881
Exocytic process, and Ascospore-type prospore membrane formation: T551_03707, T551_03646, T551_03626, T551_03489, T551_03394, T551_03122, T551_03160, T551_02792, T551_02848, T551_02669, T551_01899, T551_01751, T551_01401, T551_00955, T551_01019, T551_00746, T551_00858, T551_00412, T551_00555
Exocyst: T551_03626, T551_03489, T551_03122, T551_03160, T551_02792, T551_02669, T551_00955, T551_00858
Disinhibition of SNARE formation, and Syntaxin binding: T551_03646, T551_03394, T551_02848, T551_00412, T551_00555
Mixed, incl. Subtilase family, and Zinc finger, RING-type: T551_03732, T551_03695, T551_03728, T551_03687, T551_03487, T551_03376, T551_03252, T551_03104, T551_01430, T551_02562, T551_02327, T551_01952, T551_01428, T551_01522, T551_01084, T551_00602
Mixed, incl. PGAP5/Cdc1/Ted1, and GRASP-type PDZ domain: T551_02302, T551_02398, T551_01699, T551_01517, T551_01122
Mixed, incl. Clathrin-coated vesicle, and Phox homology: T551_03544, T551_03402, T551_03301, T551_03129, T551_03014, T551_03044, T551_02822, T551_02830, T551_02623, T551_02674, T551_02697, T551_02710, T551_02711, T551_02725, T551_02439, T551_02468, T551_02572, T551_02579, T551_02271, T551_02336, T551_02057, T551_02151, T551_02161, T551_02250, T551_01872, T551_01905, T551_02015, T551_01780, T551_01831, T551_01825, T551_01467, T551_01521, T551_01585, T551_01635, T551_01320, T551_01332, T551_01016, T551_01047, T551_00655, T551_05053, T551_00816, T551_00818, T551_00835, T551_00902, T551_00340, T551_00460, T551_00504, T551_00575, T551_00122, T551_00105, T551_00139, T551_00310, T551_00298, T551_00287
Mixed, incl. Clathrin binding, and Retromer complex: T551_03544, T551_03301, T551_03129, T551_03044, T551_02822, T551_02830, T551_02623, T551_02674, T551_02710, T551_02711, T551_02725, T551_02468, T551_02572, T551_02579, T551_02271, T551_02336, T551_02151, T551_02161, T551_02250, T551_01872, T551_01905, T551_02015, T551_01780, T551_01831, T551_01467, T551_01521, T551_01585, T551_01635, T551_01320, T551_01332, T551_01016, T551_01047, T551_00655, T551_05053, T551_00816, T551_00818, T551_00835, T551_00460, T551_00504, T551_00122, T551_00105, T551_00139, T551_00310, T551_00298, T551_00287
Mixed, incl. Clathrin binding, and AP-3 adaptor complex: T551_03544, T551_03129, T551_02830, T551_02623, T551_02674, T551_02710, T551_02711, T551_02725, T551_02468, T551_02572, T551_02271, T551_02161, T551_02250, T551_01872, T551_01905, T551_01780, T551_01831, T551_01467, T551_01521, T551_01585, T551_01016, T551_01047, T551_05053, T551_00816, T551_00818, T551_00460, T551_00504, T551_00122, T551_00105, T551_00139, T551_00310, T551_00298
Clathrin binding, and AP-3 adaptor complex: T551_03544, T551_03129, T551_02830, T551_02674, T551_02710, T551_02468, T551_02572, T551_02161, T551_02250, T551_01905, T551_01780, T551_01831, T551_01467, T551_01521, T551_01585, T551_01016, T551_01047, T551_05053, T551_00816, T551_00460, T551_00504, T551_00122, T551_00105, T551_00139, T551_00310, T551_00298
